Organism: Coccomyxa subellipsoidea C-169
Source: CsubellipsoideaCyc 1.0 (computationally predicted pathway/genome database)

Steps:
1. all-trans-nonaprenyl diphosphate + 4-hydroxybenzoate => 3-nonaprenyl-4-hydroxybenzoate + diphosphate (EC 2.5.1.39)
   no enzyme is linked to this step in the database
2. 3-nonaprenyl-4-hydroxybenzoate + oxygen + NADPH + H+ => 3,4-dihydroxy-5-all-trans-nonaprenylbenzoate + H2O + NADP+ (EC 1.14.13)
   no enzyme is linked to this step in the database
3. 3,4-dihydroxy-5-all-trans-nonaprenylbenzoate + S-adenosyl-L-methionine => H+ + 3-methoxy-4-hydroxy-5-all-trans-nonaprenylbenzoate + S-adenosyl-L-homocysteine (EC 2.1.1.114)
   enzyme: nonaprenyldihydroxybenzoate methyltransferase, encoded by 37587; evidence: computational
4. H+ + 3-methoxy-4-hydroxy-5-all-trans-nonaprenylbenzoate => 2-methoxy-6-(all-trans-nonaprenyl)phenol + CO2 (EC 4.1.1)
   no enzyme is linked to this step in the database
5. 2-methoxy-6-(all-trans-nonaprenyl)phenol + oxygen + a reduced two electron carrier => 2-methoxy-6-all trans-nonaprenyl-2-methoxy-1,4-benzoquinol + H2O + an oxidized electron carrier (EC 1.14.18)
   no enzyme is linked to this step in the database
6. 2-methoxy-6-all trans-nonaprenyl-2-methoxy-1,4-benzoquinol + S-adenosyl-L-methionine => H+ + 6-methoxy-3-methyl-2-all-trans-nonaprenyl-1,4-benzoquinol + S-adenosyl-L-homocysteine (EC 2.1.1.201)
   no enzyme is linked to this step in the database
7. 6-methoxy-3-methyl-2-all-trans-nonaprenyl-1,4-benzoquinol + oxygen + a reduced two electron carrier => 3-demethylubiquinol-9 + H2O + an oxidized electron carrier (EC 1.14.99)
   no enzyme is linked to this step in the database
8. 3-demethylubiquinol-9 + S-adenosyl-L-methionine => H+ + ubiquinol-9 + S-adenosyl-L-homocysteine (EC 2.1.1.64)
   enzyme: 3-demethylubiquinone-9 3-O-methyltransferase, encoded by 37587; evidence: computational

Genes (5): 37587, 37805, 41267, 18962, 34769

Pathway name: ubiquinol-9 biosynthesis (eukaryotic)

Identifier: PWY-5871
Synonyms: Q9 biosynthesis; ubiquinone-9 biosynthesis (eukaryotic)
Pathway class: Ubiquinol Biosynthesis
Linked pathways: all-trans-nonaprenyl diphosphate -> nonaprenyl diphosphate biosynthesis II -> nonaprenyl diphosphate biosynthesis I
Evidence: computational

Summary:
Supporting evidence for this pathway in Coccomyxa subellipsoidea C-169: This pathway is on the list of Accept-If-Predicted Pathways, which includes pathways that are present widely throughout the plant kingdom. 

Summary from MetaCyc:

General Background

Ubiquinone (also known as coenzyme Q) is an isoprenoid quinone that functions as an electron carrier in membranes. In eukaryotes ubiquinone is found mostly within the inner mitochondrial membrane, where it functions in respiratory electron transport, transferring two electrons from either complex I (NADH dehydrogenase) or complex II (succinate-ubiquinone reductase) to complex III (bc1 complex). The quinone nucleus of ubiquinone is derived directly from 4-hydroxybenzoate, while the isoprenoid subunits of the polyisoprenoid tail are synthesized via the methylerythritol phosphate pathway I, which feeds isoprene units into the Polyprenyl Biosynthesis pathways.

The number of isoprenoid subunits in the ubiquinone side chain vary in different species. For example, Saccharomyces cerevisiae has 6 such subunits, Escherichia coli has 8, rat and mouse have 9, and Homo sapiens has 10. The ubiquinones are often named according to the number of carbons in the side chain (e.g. ubi-30) or the number of isoprenoid subunits (e.g. Q-10).

Following addition of the polyprenyl tail, the product (4-hydroxy-3-polyprenylbenzoate), is processed in three steps, namely decarboxylation, oxidation, and methylation. The prokaryotic and eukaryotic pathways differ in the order of these steps: in eukaryotes the compound is oxidized and methylated prior to decarboxylation; in prokaryotes the compound is first decarboxylated, followed by oxidation and methylation.

The ubiquinone biosynthesis pathway has been elucidated primarily by the use of mutant strains that accumulate pathway intermediates; some of the enzymes in this pathway have not been biochemically characterized.

About This Pathway

ubiquinone-9 (Q-9) has been reported in different types of eukaryotic organisms.

It is the only quinone found in many animals, including the common mammals mouse (Mus musculus) and rat (Rattus norvegicus), the fish Sander vitreus (walleye), the worm Caenorhabditis elegans [PMID 17482885], and certain insects, such as the house fly (Musca domestica) and the cabbage white butterfly Pieris rapae [PMID 13673033].

Q-9 is also synthesized by several fungal species. It has been found in the Basidiomycota species Puccinia coronata, Pucciniastrum boehmeriae and Melampsora epitea, and the Ascomycota species Cyberlindnera jadinii [PMID 13673033] and Yarrowia lipolytica [PMID 3983092]. A recent study of the distribution of quinones in fungi belonging to the Eurotiales, Onygenales, and related genera, found that organisms belonging to the genus Thermoascus and Ascosphaera, as well as members of the Arthrodermataceae family, contain Q-9 [PMID 10768477].

In addition, Q-9 is found in plants, including Arabidopsis thaliana [PMID 12437513, 15784989] and in algae, including at least green algae (Cladophora) and brown algae [PMID 13673033].

For discussion of prokaryotic ubiquinone-9 biosynthesis, see ubiquinol-9 biosynthesis (early decarboxylation).
